Pyruvate fermentation in Klebsiella michiganensis KCTC 1686

Class: Fermentation. Proteins placed by automatic annotation (unreviewed entries).

Sub-pathway: formate from pyruvate
Step 1 of 1: formate C-acetyltransferase (EC 2.3.1.54). Genes: KOX_15975 (A0A0H3HBN7)
  formate + acetyl-CoA = pyruvate + CoA [RHEA:11844]
